Lipoprotein biosynthesis (N-acyl transfer) in Sandaracinus amylolyticus

Class: Protein modification. Proteins placed by automatic annotation (unreviewed entries).

Member: apolipoprotein N-acyltransferase (EC 2.3.1.269). Genes: lnt (DB32_002728, A0A0F6SEQ0), lnt (DB32_007547, A0A0F6W8W6)
  N-terminal S-1,2-diacyl-sn-glyceryl-L-cysteinyl-[lipoprotein] + a glycerophospholipid = N-acyl-S-1,2-diacyl-sn-glyceryl-L-cysteinyl-[lipoprotein] + a 2-acyl-sn-glycero-3-phospholipid + H(+) [RHEA:48228]
